Organism: Ananas comosus
Source: MapMan bin assignment (PLAZA 5.0)

Genes assigned to this bin (2):
- LOC109717892 (probable NAD(P)H-dependent oxidoreductase 1)
- Aco013395

MapMan bin: Nutrient uptake > metal homeostasis > iron > chelation-based strategy uptake > phytosiderophore biosynthesis > deoxymugineic acid synthase
Identifier: 25.4.2.2.1.3
Parent bin: Nutrient uptake > metal homeostasis > iron > chelation-based strategy uptake > phytosiderophore biosynthesis
